A KEGG organism pathway
Organism: Yersinia intermedia (Prokaryotes > Bacteria > Enterobacteria > Yersinia)
The steps and any description are KEGG's general ones. This genome's genes are matched to them by orthology.

[Reaction sequence 1]
Step 1: Acetyl-CoA + Oxaloacetate <=> Citrate. Citrate + CoA <=> Acetyl-CoA + H2O + Oxaloacetate (R00351, EC 2.3.3.1). Catalysed by citrate synthase: gltA (CH53_3137).
Step 2: Citrate <=> Isocitrate. Citrate <=> cis-Aconitate + H2O (R01325, EC 4.2.1.3). Catalysed by aconitate hydratase: acnA (CH53_3911); aconitate hydratase 2 / 2-methylisocitrate dehydratase: acnB (CH53_990). Then: Isocitrate <=> cis-Aconitate + H2O (R01900, EC 4.2.1.3). Catalysed by aconitate hydratase: acnA; aconitate hydratase 2 / 2-methylisocitrate dehydratase: acnB. Alternatively: Citrate <=> Isocitrate (R01324, EC 4.2.1.3). Catalysed by aconitate hydratase: acnA; aconitate hydratase 2 / 2-methylisocitrate dehydratase: acnB.
Step 3: Isocitrate => 2-Oxoglutarate. Isocitrate + NADP+ <=> Oxalosuccinate + NADPH + H+ (R01899, EC 1.1.1.42). Catalysed by isocitrate dehydrogenase: icd (CH53_4399). Then: Oxalosuccinate <=> 2-Oxoglutarate + CO2 (R00268, EC 1.1.1.42). Catalysed by isocitrate dehydrogenase: icd. Alternatively: Isocitrate + NADP+ <=> 2-Oxoglutarate + CO2 + NADPH + H+ (R00267, EC 1.1.1.42). Catalysed by isocitrate dehydrogenase: icd.
Step 4: 2-Oxoglutarate + Enzyme N6-(lipoyl)lysine => [Dihydrolipoyllysine-residue succinyltransferase] S-succinyldihydrolipoyllysine. 2-Oxoglutarate + Thiamin diphosphate <=> 3-Carboxy-1-hydroxypropyl-ThPP + CO2 (R00621, EC 1.2.4.2). Catalysed by 2-oxoglutarate dehydrogenase E1 component: sucA (CH53_3142). Then: 3-Carboxy-1-hydroxypropyl-ThPP + Enzyme N6-(lipoyl)lysine <=> [Dihydrolipoyllysine-residue succinyltransferase] S-succinyldihydrolipoyllysine + Thiamin diphosphate (R03316, EC 1.2.4.2). Catalysed by 2-oxoglutarate dehydrogenase E1 component: sucA. Alternatively: 2-Oxoglutarate + Enzyme N6-(lipoyl)lysine <=> [Dihydrolipoyllysine-residue succinyltransferase] S-succinyldihydrolipoyllysine + CO2 (R01700, EC 1.2.4.2). Catalysed by 2-oxoglutarate dehydrogenase E1 component: sucA.
Step 5: [Dihydrolipoyllysine-residue succinyltransferase] S-succinyldihydrolipoyllysine <=> Succinyl-CoA + Enzyme N6-(dihydrolipoyl)lysine. Succinyl-CoA + Enzyme N6-(dihydrolipoyl)lysine <=> CoA + [Dihydrolipoyllysine-residue succinyltransferase] S-succinyldihydrolipoyllysine (R02570, EC 2.3.1.61). Catalysed by 2-oxoglutarate dehydrogenase E2 component (dihydrolipoamide succinyltransferase): sucB (CH53_3143).
Step 6: Enzyme N6-(dihydrolipoyl)lysine <=> Enzyme N6-(lipoyl)lysine. Enzyme N6-(dihydrolipoyl)lysine + NAD+ <=> Enzyme N6-(lipoyl)lysine + NADH + H+ (R07618, EC 1.8.1.4). Catalysed by dihydrolipoyl dehydrogenase: CH53_1926, lpdA (CH53_993).
Step 7: Succinyl-CoA <=> Succinate. ATP + Succinate + CoA <=> ADP + Orthophosphate + Succinyl-CoA (R00405, EC 6.2.1.5). Catalysed by succinyl-CoA synthetase alpha subunit: sucD (CH53_3145); succinyl-CoA synthetase beta subunit: sucC (CH53_3144).
Step 8: Succinate <=> Fumarate. Quinone + Succinate <=> Hydroquinone + Fumarate (R02164, EC 1.3.5.1). Catalysed by succinate dehydrogenase flavoprotein subunit: sdhA (CH53_3140); succinate dehydrogenase iron-sulfur subunit: sdhB (CH53_3141); succinate dehydrogenase cytochrome b subunit: sdhC (CH53_3138); succinate dehydrogenase membrane anchor subunit: sdhD (CH53_3139); succinate dehydrogenase flavoprotein subunit: frdA (CH53_1353); succinate dehydrogenase iron-sulfur subunit: frdB (CH53_1354); succinate dehydrogenase subunit C: frdC (CH53_1355); succinate dehydrogenase subunit D: frdD (CH53_1356).
Step 9: Fumarate <=> (S)-Malate. (S)-Malate <=> Fumarate + H2O (R01082, EC 4.2.1.2). Catalysed by fumarate hydratase, class I: CH53_856, CH53_306; fumarate hydratase, class II: fumC (CH53_3961).
Step 10: (S)-Malate <=> Oxaloacetate. (S)-Malate + NAD+ <=> Oxaloacetate + NADH + H+ (R00342, EC 1.1.1.37). Catalysed by malate dehydrogenase: mdh (CH53_1302).

[Reaction sequence 2]
Step 1: Pyruvate + Thiamin diphosphate => 2-(alpha-Hydroxyethyl)thiamine diphosphate. Pyruvate + Thiamin diphosphate <=> 2-(alpha-Hydroxyethyl)thiamine diphosphate + CO2 (R00014, EC 1.2.4.1). Catalysed by pyruvate dehydrogenase E1 component: aceE (CH53_995).
Step 2: 2-(alpha-Hydroxyethyl)thiamine diphosphate + Enzyme N6-(lipoyl)lysine <=> [Dihydrolipoyllysine-residue acetyltransferase] S-acetyldihydrolipoyllysine + Thiamin diphosphate (R03270, EC 1.2.4.1). Catalysed by pyruvate dehydrogenase E1 component: aceE.
Step 3: [Dihydrolipoyllysine-residue acetyltransferase] S-acetyldihydrolipoyllysine <=> Acetyl-CoA + Enzyme N6-(dihydrolipoyl)lysine. Acetyl-CoA + Enzyme N6-(dihydrolipoyl)lysine <=> CoA + [Dihydrolipoyllysine-residue acetyltransferase] S-acetyldihydrolipoyllysine (R02569, EC 2.3.1.12). Catalysed by pyruvate dehydrogenase E2 component (dihydrolipoyllysine-residue acetyltransferase): aceF (CH53_994).
- Alternative to steps 1-3: Pyruvate => Acetyl-CoA. Pyruvate + CoA + NAD+ <=> Acetyl-CoA + CO2 + NADH + H+ (R00209, EC 1.2.1.104). Catalysed by pyruvate dehydrogenase E1 component: aceE; dihydrolipoyl dehydrogenase: CH53_1926, lpdA; pyruvate dehydrogenase E2 component (dihydrolipoyllysine-residue acetyltransferase): aceF. Alternatively: 2 Reduced ferredoxin + Acetyl-CoA + CO2 + 2 H+ <=> 2 Oxidized ferredoxin + Pyruvate + CoA (R01196, EC 1.2.7.1). Catalysed by pyruvate-ferredoxin/flavodoxin oxidoreductase: nifJ (CH53_4046). Alternatively: Pyruvate + CoA + Oxidized flavodoxin <=> Acetyl-CoA + CO2 + Reduced flavodoxin (R10866, EC 1.2.8.1). Catalysed by pyruvate-ferredoxin/flavodoxin oxidoreductase: nifJ.
Step 4: Enzyme N6-(dihydrolipoyl)lysine <=> Enzyme N6-(lipoyl)lysine. Reaction R07618 (CH53_1926, lpdA), as in step 6 of reaction sequence 1.

[Further reactions]
- Oxaloacetate => Phosphoenolpyruvate. ATP + Oxaloacetate <=> ADP + Phosphoenolpyruvate + CO2 (R00341, EC 4.1.1.49). Catalysed by phosphoenolpyruvate carboxykinase (ATP): pckA (CH53_1555).

The pathway described above: Citrate cycle (TCA cycle) - Yersinia intermedia
KEGG pathway yin00020
Class: Metabolism > Carbohydrate metabolism

[Modules complete in this genome]
- Citrate cycle, first carbon oxidation, oxaloacetate => 2-oxoglutarate (M00010)
- Citrate cycle, second carbon oxidation, 2-oxoglutarate => oxaloacetate (M00011)
- Gluconeogenesis, oxaloacetate => fructose-6P (M00003)
- Citrate cycle (TCA cycle, Krebs cycle) (M00009)
- Pyruvate oxidation, pyruvate => acetyl-CoA (M00307)
